Organism: Arachis duranensis
Source: PlantRegMap
Method: promoter motif matches that lie in conserved elements or pass the FunTFBS conservation filter

Targets with a functional binding site (FunTFBS) (2):
Aradu.EJ6GQ, Aradu.II9DW

Targets with a motif in a conserved element (69):
Aradu.F6LZ6, Aradu.IFQ8D, Aradu.L7SUI, Aradu.88GAJ, Aradu.UVM2A, Aradu.3Y8Y2, Aradu.08WSJ, Aradu.1U4AG, Aradu.E5LC7, Aradu.S87YT, Aradu.87SDL, Aradu.E3XNU, Aradu.RID4R, Aradu.ZFF24, Aradu.N1NH0, Aradu.W0IT8, Aradu.7W6T8, Aradu.81HER, Aradu.VI1R5, Aradu.J8WGT, Aradu.PJ8QC, Aradu.HEK2S, Aradu.4Q38F, Aradu.AA2QE, Aradu.4VH05,
Aradu.3J25S, Aradu.12M4Z, Aradu.YE9WX, Aradu.3N07P, Aradu.24BNI, Aradu.C4UQ4, Aradu.BNL5H, Aradu.21Q9F, Aradu.CSD7Q, Aradu.991QN, Aradu.GRU7L, Aradu.JT88E, Aradu.G7TZ6, Aradu.CVP8E, Aradu.NG7W7, Aradu.3T0G0, Aradu.5S0HA, Aradu.0ES15, Aradu.M7VT5, Aradu.XJ48N, Aradu.HV4HR, Aradu.Z0PGW, Aradu.89LRP, Aradu.V3UH8, Aradu.T0VLB,
Aradu.IJM7H, Aradu.27T3V, Aradu.Z8CXJ, Aradu.LQH2Y, Aradu.GZ01V, Aradu.74HXY, Aradu.59T83, Aradu.J0FE9, Aradu.46VDC, Aradu.F5YFV, Aradu.M2RVT, Aradu.DM3N9, Aradu.M11AR, Aradu.ET989, Aradu.M1P8G, Aradu.0WX58, Aradu.6U6NX, Aradu.1F737, Aradu.HD2NG

Regulon: Aradu.KH3XD targets
